Pathway: Base excision repair - Mycobacterium paragordonae
KEGG pathway mpag03410
Organism: Mycobacterium paragordonae (Prokaryotes > Bacteria > Actinomycetota > Mycobacterium)
Genes are placed on KEGG's reference pathway by orthology. The organism may not use every step.
Class: Genetic Information Processing > Replication and repair

Genes
- nth (C0J29_28430): endonuclease III [K10773; EC 3.2.2.-, 4.2.99.18]
- C0J29_10135: uracil-DNA glycosylase [K03648; EC 3.2.2.27]
- C0J29_27965: adenine glycosylase [K03575; EC 3.2.2.31]
- C0J29_14165: DNA-3-methyladenine glycosylase [K03652; EC 3.2.2.21]
- C0J29_25130: endonuclease VIII [K10563; EC 3.2.2.23, 4.2.99.18]
- C0J29_10360: DNA-formamidopyrimidine glycosylase [K10563; EC 3.2.2.23, 4.2.99.18]
- C0J29_21100: Fpg/Nei family DNA glycosylase [K05522; EC 3.2.2.-, 4.2.99.18]
- C0J29_06930: DNA glycosylase [K05522; EC 3.2.2.-, 4.2.99.18]
- C0J29_22385: DNA-3-methyladenine glycosylase [K13529; EC 3.2.2.21]
- C0J29_23210: DNA-3-methyladenine glycosylase I [K01246; EC 3.2.2.20]
- C0J29_03315: G/U mismatch-specific DNA glycosylase [K03649; EC 3.2.2.28]
- C0J29_22915: hypothetical protein [K21929; EC 3.2.2.27]
- xth (C0J29_04085): exodeoxyribonuclease III [K01142; EC 3.1.11.2]
- C0J29_05455: deoxyribonuclease IV [K01151; EC 3.1.21.2]
- polA (C0J29_13835): DNA polymerase I [K02335; EC 2.7.7.7]
- C0J29_09865: DNA ligase (NAD(+)) LigA [K01972; EC 6.5.1.2]
